(S)-allantoin degradation in Mycobacterium ulcerans Agy99

Class: Nitrogen metabolism. Proteins placed by automatic annotation (unreviewed entries).

Sub-pathway: (S)-ureidoglycolate from allantoate (aminidohydrolase route)
Step 1 of 1: allantoicase (EC 3.5.3.4). Genes: alc (MUL_2682, A0PRN4)
  allantoate + H2O = (S)-ureidoglycolate + urea [RHEA:11016]
